PpGpp biosynthesis in Copranaerobaculum intestinale

Class: Purine metabolism. Proteins placed by automatic annotation (unreviewed entries).

Sub-pathway: ppGpp from GTP
Step 1 of 2: GTP diphosphokinase (EC 2.7.6.5). Genes: GSF08_07760 (A0A6N8UAR7)
  GTP + ATP = guanosine 3'-diphosphate 5'-triphosphate + AMP [RHEA:22088]

Not placed at a step:
Other members. Genes: GSF08_07245 (A0A6N8U786)
